# Cytoskeleton organisation > microtubular network > microtubule dynamics > cortical microtubule organisation

Organism: Lupinus albus
Source: MapMan bin assignment (PLAZA 5.0)

Cytoskeleton organisation > microtubular network > microtubule dynamics > cortical microtubule organisation > Exocyst complex recruiting factor (VETH) (6):
Lalb_Chr04g0253441, Lalb_Chr17g0343731, Lalb_Chr10g0101661, Lalb_Chr07g0184181, Lalb_Chr23g0272721, Lalb_Chr12g0202911

Cytoskeleton organisation > microtubular network > microtubule dynamics > cortical microtubule organisation > regulatory protein (CORD) (8):
Lalb_Chr03g0026011 Lalb_Chr05g0216901 Lalb_Chr07g0178631 Lalb_Chr14g0372531 Lalb_Chr15g0076761 Lalb_Chr22g0352061 Lalb_Chr24g0396741 Lalb_Chr25g0283761

Cytoskeleton organisation > microtubular network > microtubule dynamics > cortical microtubule organisation > regulatory protein (IPGA) (3):
Lalb_Chr05g0218761, Lalb_Chr16g0384241, Lalb_Chr20g0121251

Identifier: 20.1.5.4
Parent bin: Cytoskeleton organisation > microtubular network > microtubule dynamics
Child terms with annotated genes: Cytoskeleton organisation > microtubular network > microtubule dynamics > cortical microtubule organisation > Exocyst complex recruiting factor (VETH) (6); Cytoskeleton organisation > microtubular network > microtubule dynamics > cortical microtubule organisation > regulatory protein (CORD) (8); Cytoskeleton organisation > microtubular network > microtubule dynamics > cortical microtubule organisation > regulatory protein (IPGA) (3)
